Histidine biosynthesis in Paraburkholderia xenovorans LB400

Genome GCF_000013645.1 (Betaproteobacteria); 10 of 11 orthologous groups present.

- PrsA, Phosphoribosylpyrophosphate synthetase (COG0462; EC 2.7.6.1): BXE_RS01645 (WP_006048037.1, 318 aa)
- HisG, ATP phosphoribosyltransferase (COG0040; EC 2.4.2.17): BXE_RS19915 (WP_011489996.1, 232 aa)
- HisI2, Phosphoribosyl-ATP pyrophosphohydrolase (COG0140; EC 3.6.1.31): BXE_RS19870 (WP_011489988.1, 131 aa)
- HisI1, Phosphoribosyl-AMP cyclohydrolase (COG0139; EC 3.5.4.19): BXE_RS19875 (WP_011489989.1, 136 aa)
- HisA, Phosphoribosylformimino-5-aminoimidazole carboxamide ribonucleotide (ProFAR) isomerase (COG0106; EC 5.3.1.16): BXE_RS19885 (WP_011489991.1, 250 aa)
- HisF, Imidazole glycerol-phosphate, synthase subunit (COG0107; EC 4.3.2.10): BXE_RS19880 (WP_011489990.1, 257 aa)
- HisH, Imidazole glycerol-phosphate synthase, glutamine amidotransferase subunit (COG0118; EC 4.3.2.10): BXE_RS19890 (WP_011489992.1, 213 aa)
- HisB2, Imidazole glycerol-phosphate dehydratase (COG0131; EC 4.2.1.19): BXE_RS19900 (WP_007180208.1, 195 aa)
- HisB1/GmhB, Histidinol phosphatase, HAD superfamily (COG0241; EC 3.1.3.15): BXE_RS02240 (WP_011486810.1, 184 aa)
- HisD, Histidinol dehydrogenase (COG0141; EC 1.1.1.23): BXE_RS19910 (WP_011489995.1, 440 aa), BXE_RS38220 (WP_040123562.1, 439 aa)
Not found in this genome: HIS2 (COG1387)
